Pathway: Mismatch repair - Crateriforma spongiae
KEGG pathway cspn03430
Organism: Crateriforma spongiae (Prokaryotes > Bacteria > Planctomycetota > Crateriforma)
Projected from a reference pathway through KEGG orthologs, so not all of it need apply to this organism.
Only part of this genome's gene assignments is listed here.
Class: Genetic Information Processing > Replication and repair

DNA mismatch repair (MMR) is a highly conserved biological pathway that plays a key role in maintaining genomic stability. MMR corrects DNA mismatches generated during DNA replication, thereby preventing mutations from becoming permanent in dividing cells. MMR also suppresses homologous recombination and was recently shown to play a role in DNA damage signaling. Defects in MMR are associated with genome-wide instability, predisposition to certain types of cancer including HNPCC, resistance to certain chemotherapeutic agents, and abnormalities in meiosis and sterility in mammalian systems. The Escherichia coli MMR pathway has been extensively studied and is well characterized. In E. coli, the mismatch-activated MutS-MutL-ATP complex licenses MutH to incise the nearest unmethylated GATC sequence. UvrD and an exonuclease generate a gap. This gap is filled by pol III and DNA ligase. The GATC sites are then methylated by Dam. Several human MMR proteins have been identified based on their homology to E. coli MMR proteins. These include human homologs of MutS and MutL. Although E. coli MutS and MutL proteins are homodimers, human MutS and MutL homologs are heterodimers. The role of hemimethylated dGATC sites as a signal for strand discrimination is not conserved from E. coli to human. Human MMR is presumed to be nick-directed in vivo, and is thought to discriminate daughter and template strands using a strand-specific nick.

## Genes
ligA (ACLV6H_20235): DNA ligase (NAD+) [K01972; EC 6.5.1.2]
dnaE (ACLV6H_10580): DNA polymerase III subunit alpha [K02337; EC 2.7.7.7]
dnaN (ACLV6H_08440): DNA polymerase III subunit beta [K02338; EC 2.7.7.7]
dnaX (ACLV6H_19320): DNA polymerase III subunit gamma/tau [K02343; EC 2.7.7.7]
mutS (ACLV6H_17010): DNA mismatch repair protein MutS [K03555]
mutL (ACLV6H_07090): DNA mismatch repair protein MutL [K03572]
xseA (ACLV6H_22080): exodeoxyribonuclease VII large subunit [K03601; EC 3.1.11.6]
xseB (ACLV6H_20940): exodeoxyribonuclease VII small subunit [K03602; EC 3.1.11.6]
recJ (ACLV6H_04740): single-stranded-DNA-specific exonuclease [K07462; EC 3.1.-.-]
